Selenocompound metabolism - Tunicatimonas pelagia
KEGG pathway tpel00450
Organism: Tunicatimonas pelagia (Prokaryotes > Bacteria > Bacteroidota > Tunicatimonas)
Genes are placed on KEGG's reference pathway by orthology. The organism may not use every step.
Class: Metabolism > Metabolism of other amino acids

Reactions:
  L-Selenocysteine => L-Alanine + Hydrogen selenide. L-Selenocysteine + Reduced acceptor <=> Hydrogen selenide + L-Alanine + Acceptor (R03599, EC 4.4.1.16). Catalysed by cysteine desulfurase / selenocysteine lyase: P0M28_00745, P0M28_01270.
  Hydrogen selenide => Selenophosphoric acid. ATP + Hydrogen selenide + H2O <=> AMP + Selenophosphoric acid + Orthophosphate (R03595, EC 2.7.9.3). Catalysed by selenide, water dikinase: selD (P0M28_09065).
  Selenate => Adenylyl selenate. ATP + Selenate <=> Diphosphate + Adenylyl selenate (R04929, EC 2.7.7.4). Catalysed by sulfate adenylyltransferase subunit 1: cysN (P0M28_14255); sulfate adenylyltransferase subunit 2: cysD (P0M28_14245).
  L-Selenocystathionine => Selenohomocysteine. L-Selenocystathionine + H2O <=> Selenohomocysteine + Ammonia + Pyruvate (R04941, EC 4.4.1.13). Catalysed by cysteine-S-conjugate beta-lyase: P0M28_15565.
  Selenohomocysteine => L-Selenomethionine. Selenohomocysteine + 5-Methyltetrahydropteroyltri-L-glutamate <=> L-Selenomethionine + Tetrahydropteroyltri-L-glutamate (R09365, EC 2.1.1.13, 2.1.1.14). Catalysed by 5-methyltetrahydrofolate--homocysteine methyltransferase: metH (P0M28_08970); 5-methyltetrahydropteroyltriglutamate--homocysteine methyltransferase: metE (P0M28_22925).
  L-Selenomethionine => Selenomethionyl-tRNA(Met). ATP + L-Selenomethionine + tRNA(Met) <=> AMP + Diphosphate + Selenomethionyl-tRNA(Met) (R04773, EC 6.1.1.10). Catalysed by methionyl-tRNA synthetase: metG (P0M28_15660).
  Selenite => Hydrogen selenide. Hydrogen selenide + 3 NADP+ + 3 H2O <=> Selenite + 3 NADPH + 5 H+ (R03596, EC 1.8.1.9). Catalysed by thioredoxin reductase (NADPH): P0M28_00975, trxB (P0M28_03445), P0M28_07375, P0M28_07670, P0M28_25510.
  Methylselenic acid => Methaneselenol. 2 NADPH + 2 H+ + Methylselenic acid <=> 2 NADP+ + 2 H2O + Methaneselenol (R09372, EC 1.8.1.9). Catalysed by thioredoxin reductase (NADPH): P0M28_00975, trxB, P0M28_07375, P0M28_07670, P0M28_25510.
